2-deoxy-D-ribose 1-phosphate degradation in Capnocytophaga felis

Class: Carbohydrate degradation. Proteins placed by automatic annotation (unreviewed entries).

Sub-pathway: D-glyceraldehyde 3-phosphate and acetaldehyde from 2-deoxy-alpha-D-ribose 1-phosphate
Step 2 of 2: deoxyribose-phosphate aldolase (EC 4.1.2.4). Genes: deoC (RCZ01_04760, A0A5M4B6D4)
  2-deoxy-D-ribose 5-phosphate = D-glyceraldehyde 3-phosphate + acetaldehyde [RHEA:12821]
